Biotin biosynthesis in Raphidocelis subcapitata

Class: Cofactor biosynthesis. Proteins placed by automatic annotation (unreviewed entries).

Other members. Genes: Rsub_09942 (A0A2V0PBL4), Rsub_09696 (A0A2V0PG02)
